Organism: Prasinoderma coloniale
Source: MapMan bin assignment (PLAZA 5.0)

Genes assigned to this bin (1):
- PRCOL_00005242

MapMan bin: Cell cycle organisation > mitosis and meiosis > meiotic recombination > meiotic double strand break initiation > meiotic topoisomerase-VI complex > accessory component MIDGET
Identifier: 13.3.5.2.1.3
Parent bin: Cell cycle organisation > mitosis and meiosis > meiotic recombination > meiotic double strand break initiation > meiotic topoisomerase-VI complex
